UMP biosynthesis via salvage pathway in Billgrantia gudaonensis

Class: Pyrimidine metabolism. Proteins placed by automatic annotation (unreviewed entries).

Sub-pathway: UMP from uracil
Step 1 of 1: uracil phosphoribosyltransferase (EC 2.4.2.9). Genes: upp (SAMN04487954_106140, A0A1G8VA37)
  UMP + diphosphate = 5-phospho-alpha-D-ribose 1-diphosphate + uracil [RHEA:13017]
